Propanoate metabolism - Methanocaldococcus infernus
KEGG pathway mif00640
Organism: Methanocaldococcus infernus (Prokaryotes > Archaea > Methanobacteriota > Methanocaldococcus)
The steps and any description are KEGG's general ones. This genome's genes are matched to them by orthology.
Class: Metabolism > Carbohydrate metabolism

[Reactions]
  Propanoate <=> Propanoyl-CoA. ATP + Propanoate + CoA <=> ADP + Orthophosphate + Propanoyl-CoA (R00920, EC 6.2.1.13). Catalysed by acetate---CoA ligase (ADP-forming): Metin_0939.
  Propanoyl-CoA => 2-Oxobutanoate. 2 Oxidized ferredoxin + 2-Oxobutanoate + CoA <=> 2 Reduced ferredoxin + Propanoyl-CoA + CO2 + 2 H+ (R01199, EC 1.2.7.1). Catalysed by pyruvate ferredoxin oxidoreductase alpha subunit: Metin_1339; pyruvate ferredoxin oxidoreductase beta subunit: Metin_1340; pyruvate ferredoxin oxidoreductase delta subunit: Metin_1338; pyruvate ferredoxin oxidoreductase gamma subunit: Metin_1337.
  Succinate <=> Succinyl-CoA. ATP + Succinate + CoA <=> ADP + Orthophosphate + Succinyl-CoA (R00405, EC 6.2.1.5). Catalysed by succinyl-CoA synthetase alpha subunit: Metin_0189; succinyl-CoA synthetase beta subunit: Metin_0380.
